Organism: Pisum sativum
Source: MapMan bin assignment (PLAZA 5.0)

Genes assigned to this bin (3):
- Psat5g262120
- Psat5g262080
- Psat7g203440

MapMan bin: Chromatin organisation > nucleosome remodeling > other chromatin remodeling activities > Rad5/16-like group > chromatin remodeling factor (Rad5-like)
Identifier: 12.4.8.3.2
Parent bin: Chromatin organisation > nucleosome remodeling > other chromatin remodeling activities > Rad5/16-like group
